Pathway: O-Antigen nucleotide sugar biosynthesis - Cinclus cinclus (white-throated dipper)
KEGG pathway ccic00541
Organism: Cinclus cinclus (white-throated dipper) (Eukaryotes > Animals > Birds > Passeriformes)
Projected from a reference pathway through KEGG orthologs, so not all of it need apply to this organism.
Only part of this genome's gene assignments is listed here.
Class: Metabolism > Glycan biosynthesis and metabolism

CMP-Neu5Ac/Neu5Gc biosynthesis, animals, UDP-GlcNAc => CMP-Neu5Ac => CMP-Neu5Gc (module M00955, complete in this genome):
1. UDP-N-acetyl-alpha-D-glucosamine => N-Acetyl-D-mannosamine. UDP-N-acetyl-alpha-D-glucosamine + H2O <=> N-Acetyl-D-mannosamine + UDP (R00414, EC 3.2.1.183). Catalysed by bifunctional UDP-N-acetylglucosamine 2-epimerase / N-acetylmannosamine kinase: GNE (134056462).
2. N-Acetyl-D-mannosamine => N-Acetyl-D-mannosamine 6-phosphate. ATP + N-Acetyl-D-mannosamine <=> ADP + N-Acetyl-D-mannosamine 6-phosphate (R02705, EC 2.7.1.60). Catalysed by bifunctional UDP-N-acetylglucosamine 2-epimerase / N-acetylmannosamine kinase: GNE.
3. N-Acetyl-D-mannosamine 6-phosphate <=> N-Acetylneuraminate 9-phosphate. N-Acetylneuraminate 9-phosphate + Orthophosphate <=> N-Acetyl-D-mannosamine 6-phosphate + Phosphoenolpyruvate + H2O (R04435, EC 2.5.1.56, 2.5.1.57). Catalysed by sialic acid synthase: NANS (134056231).
4. N-Acetylneuraminate 9-phosphate => N-Acetylneuraminate. N-Acetylneuraminate 9-phosphate + H2O <=> N-Acetylneuraminate + Orthophosphate (R01805, EC 3.1.3.29). Catalysed by N-acylneuraminate-9-phosphatase: NANP (134042095).
5. N-Acetylneuraminate <=> CMP-N-acetylneuraminate. CTP + N-Acetylneuraminate <=> Diphosphate + CMP-N-acetylneuraminate (R01117, EC 2.7.7.43). Catalysed by N-acylneuraminate/3-deoxy-D-glycero-D-galacto-nononate cytidylyltransferase: CMAS (134042971).
6. CMP-N-acetylneuraminate => CMP-N-glycoloylneuraminate. Reaction R01115.

GDP-L-Fuc biosynthesis, GDP-Man => GDP-L-Fuc (module M01016, complete in this genome):
1. GDP-mannose => GDP-4-dehydro-6-deoxy-D-mannose. GDP-mannose <=> GDP-4-dehydro-6-deoxy-D-mannose + H2O (R00888, EC 4.2.1.47). Catalysed by GDPmannose 4,6-dehydratase: GMDS (134047912).
2. GDP-4-dehydro-6-deoxy-D-mannose => GDP-L-fucose. GDP-L-fucose + NADP+ <=> GDP-4-dehydro-6-deoxy-D-mannose + NADPH + H+ (R05692, EC 1.1.1.271). Catalysed by GDP-L-fucose synthase: GFUS (134050989).

Further reactions:
UDP-glucose => UDP-glucuronate. UDP-glucose + H2O + 2 NAD+ <=> UDP-glucuronate + 2 NADH + 2 H+ (R00286, EC 1.1.1.22). Catalysed by UDPglucose 6-dehydrogenase: UGDH (134044305).
dTDP-glucose => dTDP-4-oxo-6-deoxy-D-glucose. dTDP-glucose <=> dTDP-4-oxo-6-deoxy-D-glucose + H2O (R06513, EC 4.2.1.46). Catalysed by dTDP-glucose 4,6-dehydratase: TGDS (134041282).
D-Mannose 6-phosphate => 3-Deoxy-D-glycero-D-galacto-non-2-ulopyranosonate 9-phosphate. Phosphoenolpyruvate + D-Mannose 6-phosphate + H2O <=> 3-Deoxy-D-glycero-D-galacto-non-2-ulopyranosonate 9-phosphate + Orthophosphate (R11439, EC 2.5.1.132). Catalysed by sialic acid synthase: NANS.
3-Deoxy-D-glycero-D-galacto-non-2-ulopyranosonate => CMP-3-deoxy-D-glycero-D-galacto-non-2-ulopyranosonate. CTP + 3-Deoxy-D-glycero-D-galacto-non-2-ulopyranosonate <=> Diphosphate + CMP-3-deoxy-D-glycero-D-galacto-non-2-ulopyranosonate (R11441, EC 2.7.7.92). Catalysed by N-acylneuraminate/3-deoxy-D-glycero-D-galacto-nononate cytidylyltransferase: CMAS.
D-Mannose 1-phosphate <=> GDP-mannose. GTP + D-Mannose 1-phosphate <=> Diphosphate + GDP-mannose (R00885, EC 2.7.7.13). Catalysed by mannose-1-phosphate guanylyltransferase: GMPPA (134047364), GMPPB (134048671).
N-Glycoloyl-neuraminate <=> CMP-N-glycoloylneuraminate. CTP + N-Glycoloyl-neuraminate <=> Diphosphate + CMP-N-glycoloylneuraminate (R04215, EC 2.7.7.43). Catalysed by N-acylneuraminate/3-deoxy-D-glycero-D-galacto-nononate cytidylyltransferase: CMAS.
Ferricytochrome b5 => Ferrocytochrome b5. NADH + 2 Ferricytochrome b5 <=> NAD+ + 2 Ferrocytochrome b5 + H+ (R00100, EC 1.6.2.2). Catalysed by cytochrome-b5 reductase: 134042457, 134043469, 134043852, 134044935, 134045174, CYB5R5 (134046858).
D-Glucose 1-phosphate <=> UDP-glucose. UTP + D-Glucose 1-phosphate <=> Diphosphate + UDP-glucose (R00289, EC 2.7.7.9). Catalysed by UTP--glucose-1-phosphate uridylyltransferase: UGP2 (134042780).
N-Acetyl-alpha-D-glucosamine 1-phosphate => UDP-N-acetyl-alpha-D-glucosamine. UTP + N-Acetyl-alpha-D-glucosamine 1-phosphate <=> Diphosphate + UDP-N-acetyl-alpha-D-glucosamine (R00416, EC 2.7.7.23). Catalysed by UDP-N-acetylglucosamine/UDP-N-acetylgalactosamine diphosphorylase: UAP1 (134046814), UAP1L1 (134051618).

Modules complete in this genome:
CMP-Neu5Ac/Neu5Gc biosynthesis, animals, UDP-GlcNAc => CMP-Neu5Ac => CMP-Neu5Gc (M00955)
GDP-L-Fuc biosynthesis, GDP-Man => GDP-L-Fuc (M01016)
